One subsystem of EMBL GEMs Nocardia thailandica NBRC 100428, a genome-scale metabolic model of Nocardia thailandica NBRC 100428: 4 reactions and 1 gene.
The model file names no subsystems; reactions are grouped by the subsystem or pathway that their identifiers have in BiGG, VMH, KEGG or MetaCyc, so a group may be only a fragment of its pathway.

1. DCPDPS
   Farnesyl diphosphate + 7 Isopentenyl diphosphate => 7 Diphosphate + (E,E,E,E,E,E,E,Z,Z) Decaprenyl diphosphate  (cytosol)

2. UDPDPS2
   Isopentenyl diphosphate + (E,E,E,E,E,E,E,Z,Z) Decaprenyl diphosphate => Diphosphate + Undecaprenyl diphosphate  (cytosol)
   Genes: WP_043649303.1

3. Decaprenyl synthase, EC 2.5.1.91
   Farnesyl diphosphate + 7 Isopentenyl diphosphate => 7 Diphosphate + All trans Decaprenyl diphosphate  (cytosol)

4. Undecaprenyl-diphosphate synthase
   Isopentenyl diphosphate + All trans Decaprenyl diphosphate => Diphosphate + Undecaprenyl diphosphate  (cytosol)
   Genes: WP_043649303.1

Subsystem: Polyprenyl Metabolism